# 2-Oxopent-4-enoate Metabolism (SMP0460983, PW479625)

Organism: Bacteroides clarus YIT 12056
Category: Metabolite Pathway / Metabolic
Propagated by homology from SMP0001904

## Summary
The pathway starts with trans-cinnamate interacting with a hydrogen ion, an oxygen molecule, and a NADH through a cinnamate dioxygenase resulting in a NAD and a cis-3-(3-Carboxyethenyl)-3,5-cyclohexadiene-1,2-diol which then interact together through a 2,3-dihydroxy-2,3-dihydrophenylpropionate dehydrogenase resulting in the release of a hydrogen ion, an NADH molecule and a 2,3 dihydroxy-trans-cinnamate. The second way by which the 2,3 dihydroxy-trans-cinnamate is acquired is through a 3-hydroxy-trans-cinnamate interacting with a hydrogen ion, a NADH and an oxygen molecule through a 3-(3-hydroxyphenyl)propionate 2-hydroxylase resulting in the release of a NAD molecule, a water molecule and a 2,3-dihydroxy-trans-cinnamate. The compound 2,3 dihydroxy-trans-cinnamate then interacts with an oxygen molecule through a 2,3-dihydroxyphenylpropionate 1,2-dioxygenase resulting in a hydrogen ion and a 2-hydroxy-6-oxonona-2,4,7-triene-1,9-dioate. The latter compound then interacts with a water molecule through a 2-hydroxy-6-oxononatrienedioate hydrolase resulting in a release of a hydrogen ion, a fumarate molecule and (2Z)-2-hydroxypenta-2,4-dienoate. The latter compound reacts spontaneously to isomerize into a 2-oxopent-4-enoate. This compound is then hydrated through a 2-oxopent-4-enoate hydratase resulting in a 4-hydroxy-2-oxopentanoate. This compound then interacts with a 4-hydroxy-2-ketovalerate aldolase resulting in the release of a pyruvate, and an acetaldehyde. The acetaldehyde then interacts with a coenzyme A and a NAD molecule through a acetaldehyde dehydrogenase resulting in a hydrogen ion, a NADH and an acetyl-coa which can be incorporated into the TCA cycle

## Reactions among these elements
1. (2Z)-2-hydroxypenta-2,4-dienoate => 2-oxopent-4-enoate
2. 2-Hydroxy-2,4-pentadienoate => 2-oxopent-4-enoate

## Proteins
3-oxoacyl-[acyl-carrier-protein] reductase; Oxidoreductase; UDP-glucose 4-epimerase; 2-isopropylmalate synthase; 1-deoxy-D-xylulose 5-phosphate reductoisomerase; Glutamate synthase

## Genes in the diagram
HMPREF9445_03283, HMPREF9445_02768, HMPREF9445_00974, HMPREF9445_01560, HMPREF9445_00844, HMPREF9445_00120, HMPREF9445_01935, HMPREF9445_00400, leuA, dxr, HMPREF9445_02454

## Compounds and other labels in the diagram
(2Z)-2-hydroxypenta-2,4-dienoate; 2-Hydroxy-2,4-pentadienoate; 2-Hydroxy-3-(4-hydroxyphenyl)propenoic acid; 2-Hydroxy-6-ketononadienedicarboxylate; 2-Hydroxy-6-ketononatrienedioate; 2-oxopent-4-enoate; 3-(2,3-dihydroxyphenyl)propanoate; 3-(3-Hydroxyphenyl)propanoic acid; 4-hydroxy-2-oxopentanoate; Acetaldehyde; Acetyl-CoA; cis-3-(3-Carboxyethenyl)-3,5-cyclohexadiene-1,2-diol; Coenzyme A; Disulfide ; Fumaric acid; Hydrogen Ion; m-Coumaric acid; NAD; NADH; NAD  H+; Oxygen; Protein; Pyridine; Pyruvic acid; Succinic acid; trans-Cinnamic acid; Water